Organism: Azotobacter vinelandii DJ ATCC BAA-1303, genome GCF_000021045.1 (Gammaproteobacteria); 6 of 6 orthologous groups of one pathway present.

- GdhA, Glutamate dehydrogenase (COG0334; EC 1.4.1.2;EC 1.4.1.4): AVIN_RS04885 (WP_012699730.1, 339 aa)
  L-glutamate + NAD(+) + H2O = 2-oxoglutarate + NH4(+) + NADH + H(+); L-glutamate + NADP(+) + H2O = 2-oxoglutarate + NH4(+) + NADPH + H(+)
- GlnA, Glutamine synthetase (COG0174; EC 6.3.1.2): AVIN_RS15630 (WP_012701969.1, 446 aa), AVIN_RS20920 (WP_012703060.1, 467 aa), AVIN_RS22345 (WP_012703348.1, 453 aa), AVIN_RS22355 (WP_012703350.1, 458 aa)
  L-glutamate + NH4(+) + ATP = L-glutamine + ADP + phosphate + H(+)
- GltB1, Glutamate synthase domain 1 (COG0067; EC 1.4.1.13): AVIN_RS20615 (WP_012703003.1, 1480 aa)
  2 L-glutamate + NADP(+) = L-glutamine + 2-oxoglutarate + NADPH + H(+)
- GltB2, Glutamate synthase domain 2 (COG0069; EC 1.4.1.13): AVIN_RS11760 (WP_012701138.1, 537 aa), AVIN_RS20615 (WP_012703003.1, 1480 aa)
  2 L-glutamate + NADP(+) = L-glutamine + 2-oxoglutarate + NADPH + H(+)
- GltB3, Glutamate synthase domain 3 (COG0070; EC 1.4.1.13): AVIN_RS20615 (WP_012703003.1, 1480 aa)
  2 L-glutamate + NADP(+) = L-glutamine + 2-oxoglutarate + NADPH + H(+)
- GltD, NADPH-dependent glutamate synthase small chain (COG0493; EC 1.4.1.13): AVIN_RS20610 (WP_012703002.1, 473 aa)
  2 L-glutamate + NADP(+) = L-glutamine + 2-oxoglutarate + NADPH + H(+)

Pathway or system: Glutamine biosynthesis.
